# Proteasome - Dactylosporangium fulvum
KEGG pathway dfu03050
Organism: Dactylosporangium fulvum (Prokaryotes > Bacteria > Actinomycetota > Dactylosporangium)
Genes are placed on KEGG's reference pathway by orthology. The organism may not use every step.
Class: Genetic Information Processing > Folding, sorting and degradation

## Genes
* prcA (Dfulv_17805): proteasome subunit alpha [K03432; EC 3.4.25.1]
* prcB (Dfulv_17800): proteasome subunit beta [K03433; EC 3.4.25.1]
* arc (Dfulv_17785): proteasome-associated ATPase [K13527]
